A KEGG organism pathway
Organism: Lipotes vexillifer (Yangtze River dolphin) (Eukaryotes > Animals > Mammals > Artiodactyla)
Projected from a reference pathway through KEGG orthologs, so not all of it need apply to this organism.

[Interactions and regulation (reference wiring, genes placed by orthology)]
  Hydrochloric acid activates 103088571 [PGA]/103088842 [PGA]/103089111 [PGA].

[Genes]
  COL23A1 (103068371): collagen alpha-1(XXIII) chain [K24355]
  SLC15A1 (103068397): solute carrier family 15 member 1 [K14206]
  CPA1 (103068782): carboxypeptidase A1 [K08779; EC 3.4.17.1]
  ATP1B1 (103068907): sodium/potassium-transporting ATPase subunit beta-1 isoform X1 [K01540]
  ATP1A3 (103068908): sodium/potassium-transporting ATPase subunit alpha-3 isoform X1 [K01539; EC 7.2.2.13]
  COL1A2 (103069249): collagen type I alpha [K06236]
  CPA3 (103070002): LOW QUALITY PROTEIN: mast cell carboxypeptidase A [K08780; EC 3.4.17.1]
  COL6A6 (103070306): LOW QUALITY PROTEIN: collagen alpha-6(VI) chain [K06238]
  COL4A6 (103070575): collagen alpha-6(IV) chain [K06237]
  COL28A1 (103070806): LOW QUALITY PROTEIN: collagen alpha-1(XXVIII) chain [K23619]
  COL22A1 (103070866): collagen alpha-1(XXII) chain [K16630]
  COL20A1 (103071221): collagen type XX alpha [K24357]
  COL6A3 (103071281): LOW QUALITY PROTEIN: collagen alpha-3(VI) chain [K06238]
  SLC3A2 (103071401): 4F2 cell-surface antigen heavy chain [K06519]
  COL1A1 (103071971): collagen type I alpha [K06236]
  COL15A1 (103072227): collagen alpha-1(XV) chain [K08135]
  CPA2 (103072366): LOW QUALITY PROTEIN: carboxypeptidase A2 [K01298; EC 3.4.17.15]
  COL9A3 (103072598): collagen alpha-3(IX) chain [K08131]
  COL8A1 (103072661): collagen alpha-1(VIII) chain isoform X1 [K23455]
  KCNE3 (103072900): potassium voltage-gated channel subfamily E member 3 [K04897]
  SLC8A1 (103074445): sodium/calcium exchanger 1 isoform X1 [K05849]
  ATP1A4 (103074614): LOW QUALITY PROTEIN: sodium/potassium-transporting ATPase subunit alpha-4 [K01539; EC 7.2.2.13]
  SLC36A1 (103074743): proton-coupled amino acid transporter 1 [K14209]
  SLC1A1 (103074769): excitatory amino acid transporter 3 [K05612]
  COL5A2 (103074811): collagen alpha-2(V) chain [K19721]
  COL4A3 (103074830): collagen alpha-3(IV) chain [K06237]
  103074862: collagen type V/XI/XXIV/XXVII, alpha [K19721]
  ATP1A2 (103074894): sodium/potassium-transporting ATPase subunit alpha-2 isoform X1 [K01539; EC 7.2.2.13]
  SLC36A2 (103075034): proton-coupled amino acid transporter 2 [K14209]
  COL3A1 (103075104): collagen alpha-1(III) chain-like [K19720]
  COL25A1 (103075152): collagen alpha-1(XXV) chain [K24356]
  SLC36A3 (103075321): proton-coupled amino acid transporter 3 [K14209]
  COL14A1 (103075338): collagen alpha-1(XIV) chain [K08133]
  COL5A3 (103075657): collagen alpha-3(V) chain isoform X1 [K19721]
  SLC38A2 (103075762): sodium-coupled neutral amino acid transporter 2 isoform X1 [K14207]
  CPB2 (103075780): carboxypeptidase B2 isoform X1 [K01300; EC 3.4.17.20]
  COL12A1 (103075840): collagen alpha-1(XII) chain [K08132]
  PRCP (103075949): lysosomal Pro-X carboxypeptidase [K01285; EC 3.4.16.2]
  ELN (103076878): LOW QUALITY PROTEIN: elastin [K14211]
  COL6A2 (103077986): collagen alpha-2(VI) chain isoform X1 [K06238]
  CTRL (103078001): LOW QUALITY PROTEIN: chymotrypsin-like protease CTRL-1 [K09632; EC 3.4.21.-]
  CTRB1 (103078018): chymotrypsinogen B [K01310; EC 3.4.21.1]
  SLC16A10 (103078167): monocarboxylate transporter 10 [K08187]
  CELA2A (103078282): chymotrypsin-like elastase family member 2A [K01346; EC 3.4.21.71]
  103078294: chymotrypsinogen 2-like [K01310; EC 3.4.21.1]
  COL2A1 (103078299): collagen alpha-1(II) chain isoform X1 [K19719]
  COL8A2 (103078551): collagen alpha-2(VIII) chain [K23455]
  103078577: chymotrypsinogen B-like [K01310; EC 3.4.21.1]
  COL18A1 (103078744): collagen alpha-1(XVIII) chain [K06823]
  COL4A4 (103078804): collagen alpha-4(IV) chain [K06237]
  SLC36A4 (103078809): proton-coupled amino acid transporter 4 isoform X1 [K14209]
  COL24A1 (103079124): collagen alpha-1(XXIV) chain [K19721]
  103080144: solute carrier family 8 (sodium/calcium exchanger) [K05849]
  COL27A1 (103080460): collagen alpha-1(XXVII) chain [K19721]
  SLC7A7 (103080646): LOW QUALITY PROTEIN: Y+L amino acid transporter 1 [K13867]
  COL7A1 (103081535): collagen alpha-1(VII) chain [K16628]
  SLC7A9 (103081666): b(0,+)-type amino acid transporter 1 isoform X1 [K13868]
  103082362: cationic trypsin-like [K01312; EC 3.4.21.4]
  103082631: anionic trypsin-like [K01312; EC 3.4.21.4]
  SLC3A1 (103082688): neutral and basic amino acid transport protein rBAT [K14210]
  COL9A2 (103083485): collagen alpha-2(IX) chain [K08131]
  COL11A1 (103084120): collagen alpha-1(XI) chain-like isoform X1 [K19721]
  COL5A1 (103084310): collagen alpha-1(V) chain isoform X1 [K19721]
  ATP1B3 (103084463): sodium/potassium-transporting ATPase subunit beta-3 [K01540]
  COL6A1 (103084946): collagen alpha-1(VI) chain [K06238]
  COL10A1 (103085609): collagen alpha-1(X) chain [K19479]
  ATP1A1 (103085693): sodium/potassium-transporting ATPase subunit alpha-1 [K01539; EC 7.2.2.13]
  SLC8A2 (103085990): sodium/calcium exchanger 2 [K05849]
  KCNN4 (103086182): intermediate conductance calcium-activated potassium channel protein 4 [K04945]
  COL11A2 (103086281): collagen alpha-2(XI) chain isoform X1 [K19721]
  KCNJ13 (103086477): inward rectifier potassium channel 13 isoform X1 [K05006]
  ACE2 (103086585): angiotensin-converting enzyme 2 [K09708; EC 3.4.17.23]
  XPNPEP2 (103086605): xaa-Pro aminopeptidase 2 [K14208; EC 3.4.11.9]
  COL17A1 (103086616): collagen alpha-1(XVII) chain [K07603]
  KCNQ1 (103086857): potassium voltage-gated channel subfamily KQT member 1 [K04926]
  KCNK5 (103087018): potassium channel subfamily K member 5 isoform X1 [K04916]
  SLC7A8 (103087249): large neutral amino acids transporter small subunit 2 [K13781]
  MEP1A (103087996): meprin A subunit alpha [K01395; EC 3.4.24.18]
  COL16A1 (103088249): collagen alpha-1(XVI) chain [K24339]
  COL4A1 (103088369): collagen alpha-1(IV) chain [K06237]
  SLC6A19 (103088450): sodium-dependent neutral amino acid transporter B(0)AT1 [K05334]
  DPP4 (103088488): dipeptidyl peptidase 4 isoform X1 [K01278; EC 3.4.14.5]
  103088571: pregnancy-associated glycoprotein 2-like [K06002; EC 3.4.23.1]
  103088616: collagen type VI alpha [K06238]
  CELA3B (103088740): chymotrypsin-like elastase family member 3B [K01345; EC 3.4.21.70]
  MME (103088815): neprilysin-like isoform X1 [K01389; EC 3.4.24.11]
  103088842: pepsin A-2/A-3-like [K06002; EC 3.4.23.1]
  103088885: collagen type VI alpha [K06238]
  103089111: pregnancy-associated glycoprotein 2-like [K06002; EC 3.4.23.1]
  COL26A1 (103089318): collagen alpha-1(XXVI) chain [K24358]
  COL21A1 (103089337): collagen alpha-1(XXI) chain [K16629]
  ATP1B4 (103089387): protein ATP1B4 isoform X1 [K01540]
  COL9A1 (103089400): collagen alpha-1(IX) chain isoform X1 [K08131]
  COL4A2 (103089438): collagen alpha-2(IV) chain [K06237]
  ATP1B2 (103089616): sodium/potassium-transporting ATPase subunit beta-2 [K01540]
  SLC9A3 (103089771): sodium/hydrogen exchanger 3 isoform X1 [K12040]
  SLC1A5 (103089880): neutral amino acid transporter B(0) [K05616]
  MEP1B (103090304): meprin A subunit beta [K08606; EC 3.4.24.63]
  CPB1 (103090379): carboxypeptidase B [K01291; EC 3.4.17.2]
  COL19A1 (103090958): collagen alpha-1(XIX) chain [K24340]
  COL4A5 (103091674): collagen alpha-5(IV) chain isoform X1 [K06237]

[Compounds on the reference map, across all species]
CO2; Ammonia; L-Glutamate; Acetate; Glycine; L-Alanine; L-Lysine; L-Aspartate; L-Arginine; L-Glutamine; L-Serine; L-Methionine; Calcium cation; L-Tryptophan; L-Phenylalanine; H+; L-Tyrosine; L-Cysteine; beta-Alanine; L-Leucine; Putrescine; L-Histidine; Phenol; L-Proline; L-Asparagine; Propanoate; L-Valine; L-Threonine; Potassium cation; Butanoic acid; Hydrogen; Histamine; L-Isoleucine; Indole; Tyramine; L-Cystine; Hydrochloric acid; Sodium cation; Methane; 4-Cresol; Cadaverine; Piperidine; 2-Methylpropanoate; Branched chain fatty acid; 3-Methylbutanoic acid; L-Pyrrolysine; 2-Methylbutyrate

The pathway described above: Protein digestion and absorption - Lipotes vexillifer (Yangtze River dolphin)
KEGG pathway lve04974
Class: Organismal Systems > Digestive system

Protein is a dietary component essential for nutritional homeostasis in humans. Normally, ingested protein undergoes a complex series of degradative processes following the action of gastric, pancreatic and small intestinal enzymes. The result of this proteolytic activity is a mixture of amino acids and small peptides. Amino acids (AAs) are transported into the enterocyte (intestinal epithelial cell) by a variety of AA transporters that are specific for cationic (basic) AA, neutral AA, and anionic (acidic) AA. Small peptides are absorbed into enterocytes by the PEPT1 transporter. Inside enterocytes peptides are hydrolyzed, and the resulting amino acids are released together with those absorbed by AA transporters into blood via multiple, basolateral, AA transporters. Hydrolysis-resistant peptides, however, are transported out of the cells by a basolateral peptide transporter that has not been identified molecularly.

[Related pathways]
  Alanine, aspartate and glutamate metabolism; Tight junction; Gastric acid secretion; Pancreatic secretion
